Organism: Mitsuokella multacida DSM 20544
Category: Metabolite Pathway / Metabolic
Propagated by homology from SMP0002036

Description:
E. coli K-12 can utilize six existing hexitols as source of carbon and energy. Hexitols can enter bacterial cell by specific phosphotransferase system, which is consisted of mannose permease IID component, mannose permease IIC component and PTS system mannose-specific EIIAB component. Sorbitol-6-phosphate will be converted to fructose 6-phosphate by sorbitol-6-phosphate dehydrogenase with cofactor NAD. Sorbitol-6-phosphate will be transformed into β-D-Fructose 6-phosphate spontaneously, which the later product will undergo glycolysis I.

Proteins:
3-oxoacyl-[acyl-carrier-protein] reductase; Phosphocarrier protein HPr; Mannose permease IIC component

Genes in the diagram:
ptsH

Compounds and other labels in the diagram:
Fructose 6-phosphate; Hydrogen Ion; NAD; NADH; Sorbitol-6-phosphate; β-D-Fructose 6-phosphate

Reactions among these elements:
1. Fructose 6-phosphate <=> β-D-Fructose 6-phosphate

Pathway: D-Sorbitol Degradation II (SMP0341780)